Lipid metabolism > glycerolipid biosynthesis > phosphatidylglycerol > phosphatidylglycerophosphate phosphatase (PGPP)
Lolium perenne, MapMan bin assignment (PLAZA 5.0)

Identifier: 5.2.7.3
Parent bin: Lipid metabolism > glycerolipid biosynthesis > phosphatidylglycerol

Genes assigned to this bin (1):
- V3.Lp_chr3_0G19102
